A KEGG organism pathway
Organism: Solanum tuberosum (potato) (Eukaryotes > Plants > Eudicots > Nightshade family)
Derived from the reference map by orthology, which does not show that the pathway is active here.

Reactions:
- L-Leucine <=> 4-Methyl-2-oxopentanoate. L-Leucine + 2-Oxoglutarate <=> 4-Methyl-2-oxopentanoate + L-Glutamate (R01090, EC 2.6.1.42). Catalysed by branched-chain amino acid aminotransferase: 102594516, 102603093, 102585781, 102602757, BCAT1 (102577883), BCAT2 (102577847), 102591763.
- L-Valine <=> 3-Methyl-2-oxobutanoic acid. L-Valine + 2-Oxoglutarate <=> 3-Methyl-2-oxobutanoic acid + L-Glutamate (R01214, EC 2.6.1.42). Catalysed by branched-chain amino acid aminotransferase: 102594516, 102603093, 102585781, 102602757, BCAT1, BCAT2, 102591763.
- L-Isoleucine <=> (S)-3-Methyl-2-oxopentanoic acid. L-Isoleucine + 2-Oxoglutarate <=> (S)-3-Methyl-2-oxopentanoic acid + L-Glutamate (R02199, EC 2.6.1.42). Catalysed by branched-chain amino acid aminotransferase: 102594516, 102603093, 102585781, 102602757, BCAT1, BCAT2, 102591763.
- Indolylmethylthiohydroximate => Indolylmethyl-desulfoglucosinolate. Indolylmethylthiohydroximate + UDP-glucose <=> Indolylmethyl-desulfoglucosinolate + UDP (R08164, EC 2.4.1.195). Catalysed by N-hydroxythioamide S-beta-glucosyltransferase: 102603088, 102603422.
- 2-(2'-Methylthio)ethylmalic acid <=> 3-(2'-Methylthio)ethylmalic acid (R08620, EC 4.2.1.170). Catalysed by 3-isopropylmalate/(R)-2-methylmalate dehydratase large subunit: 102602969.
- 2-Oxo-5-methylthiopentanoic acid <=> Homomethionine. 2-Oxo-5-methylthiopentanoic acid + L-Amino acid <=> Homomethionine + 2-Oxo acid (R08622, EC 2.6.1.-). Catalysed by branched-chain amino acid aminotransferase: 102594516, 102603093, 102585781, 102602757, BCAT1, BCAT2, 102591763.
- 4-Methylthiobutylthiohydroximate => 3-Methylthiopropyl-desulfoglucosinolate. 4-Methylthiobutylthiohydroximate + UDP-glucose <=> 3-Methylthiopropyl-desulfoglucosinolate + UDP (R08668, EC 2.4.1.195). Catalysed by N-hydroxythioamide S-beta-glucosyltransferase: 102603088, 102603422.
- 2-(3'-Methylthio)propylmalic acid <=> 3-(3'-Methylthio)propylmalic acid (R08624, EC 4.2.1.170). Catalysed by 3-isopropylmalate/(R)-2-methylmalate dehydratase large subunit: 102602969.
- 2-Oxo-6-methylthiohexanoic acid <=> Dihomomethionine. 2-Oxo-6-methylthiohexanoic acid + L-Amino acid <=> Dihomomethionine + 2-Oxo acid (R08626, EC 2.6.1.-). Catalysed by branched-chain amino acid aminotransferase: 102594516, 102603093, 102585781, 102602757, BCAT1, BCAT2, 102591763.
- 2-(4'-Methylthio)butylmalic acid <=> 3-(4'-Methylthio)butylmalic acid (R08628, EC 4.2.1.170). Catalysed by 3-isopropylmalate/(R)-2-methylmalate dehydratase large subunit: 102602969.
- 2-(5'-Methylthio)pentylmalic acid <=> 3-(5'-Methylthio)pentylmalic acid (R08634, EC 4.2.1.170). Catalysed by 3-isopropylmalate/(R)-2-methylmalate dehydratase large subunit: 102602969.
- 2-(6'-Methylthio)hexylmalic acid <=> 3-(6'-Methylthio)hexylmalic acid (R08641, EC 4.2.1.170). Catalysed by 3-isopropylmalate/(R)-2-methylmalate dehydratase large subunit: 102602969.
- 2-(7'-Methylthio)heptylmalic acid <=> 3-(7'-Methylthio)heptylmalic acid (R08645, EC 4.2.1.170). Catalysed by 3-isopropylmalate/(R)-2-methylmalate dehydratase large subunit: 102602969.
- Phenylacetothiohydroximate => Benzyl-desulfoglucosinolate. UDP-glucose + Phenylacetothiohydroximate <=> UDP + Desulfoglucotropeolin (R03213, EC 2.4.1.195). Catalysed by N-hydroxythioamide S-beta-glucosyltransferase: 102603088, 102603422.

Name of this pathway: Glucosinolate biosynthesis - Solanum tuberosum (potato)
KEGG pathway sot00966
Class: Metabolism > Biosynthesis of other secondary metabolites
